Organism: Hyphomicrobium album. Proteins placed by automatic annotation (unreviewed entries).

Member: 3-deoxy-8-phosphooctulonate synthase (EC 2.5.1.55). Genes: kdsA (GIW81_03310, A0A6I3KI19)
  D-arabinose 5-phosphate + phosphoenolpyruvate + H2O = 3-deoxy-alpha-D-manno-2-octulosonate-8-phosphate + phosphate [RHEA:14053]

Pathway: lipopolysaccharide biosynthesis (bacterial outer membrane biogenesis) in Hyphomicrobium album.
